# Arginine and proline metabolism - Metapseudomonas lalkuanensis
KEGG pathway plal00330
Organism: Metapseudomonas lalkuanensis (Prokaryotes > Bacteria > other Gammaproteobacteria > Metapseudomonas)
Genes are placed on KEGG's reference pathway by orthology. The organism may not use every step.
Class: Metabolism > Amino acid metabolism

Arginine succinyltransferase pathway, arginine => glutamate (module M00879, complete in this genome):
Step 1: L-Arginine => N2-Succinyl-L-arginine. Succinyl-CoA + L-Arginine <=> CoA + N2-Succinyl-L-arginine (R00832, EC 2.3.1.109). Catalysed by arginine N-succinyltransferase: astA (FXN65_20685), aruF (FXN65_20690).
Step 2: N2-Succinyl-L-arginine => N2-Succinyl-L-ornithine. N2-Succinyl-L-arginine + 2 H2O <=> N2-Succinyl-L-ornithine + CO2 + 2 Ammonia (R04189, EC 3.5.3.23). Catalysed by succinylarginine dihydrolase: astB (FXN65_20675).
Step 3: N2-Succinyl-L-ornithine => N-Succinyl-L-glutamate 5-semialdehyde. N2-Succinyl-L-ornithine + 2-Oxoglutarate <=> N-Succinyl-L-glutamate 5-semialdehyde + L-Glutamate (R04217, EC 2.6.1.81). Catalysed by succinylornithine aminotransferase: FXN65_20695.
Step 4: N-Succinyl-L-glutamate 5-semialdehyde => N-Succinyl-L-glutamate. N-Succinyl-L-glutamate 5-semialdehyde + NAD+ + H2O <=> N-Succinyl-L-glutamate + NADH + H+ (R05049, EC 1.2.1.71). Catalysed by succinylglutamic semialdehyde dehydrogenase: astD (FXN65_20680).
Step 5: N-Succinyl-L-glutamate => L-Glutamate. N-Succinyl-L-glutamate + H2O <=> L-Glutamate + Succinate (R00411, EC 3.5.1.96). Catalysed by succinylglutamate desuccinylase: astE (FXN65_20665).

Polyamine biosynthesis, arginine => agmatine => putrescine => spermidine (module M00133, complete in this genome):
Step 1: L-Arginine => Agmatine. L-Arginine <=> Agmatine + CO2 (R00566, EC 4.1.1.19). Catalysed by arginine decarboxylase: FXN65_17940; arginine decarboxylase: speA (FXN65_24910).
Step 2: Agmatine => Putrescine. Agmatine + H2O <=> Putrescine + Urea (R01157, EC 3.5.3.11). Catalysed by agmatinase: speB (FXN65_02430), speB (FXN65_20975).
Step 3: New starting compound: S-Adenosyl-L-methionine => S-Adenosylmethioninamine. S-Adenosyl-L-methionine + H+ <=> S-Adenosylmethioninamine + CO2 (R00178, EC 4.1.1.50). Catalysed by S-adenosylmethionine decarboxylase: speD (FXN65_02715).
Step 4: S-Adenosylmethioninamine + Putrescine => Spermidine. S-Adenosylmethioninamine + Putrescine <=> 5'-Methylthioadenosine + Spermidine (R01920, EC 2.5.1.16). Catalysed by spermidine synthase: speE (FXN65_18260).

Proline biosynthesis, glutamate => proline (module M00015, complete in this genome):
Step 1: L-Glutamate => L-Glutamyl 5-phosphate. ATP + L-Glutamate <=> ADP + L-Glutamyl 5-phosphate (R00239, EC 2.7.2.11). Catalysed by glutamate 5-kinase: FXN65_04235.
Step 2: L-Glutamyl 5-phosphate => L-Glutamate 5-semialdehyde. L-Glutamate 5-semialdehyde + Orthophosphate + NADP+ <=> L-Glutamyl 5-phosphate + NADPH + H+ (R03313, EC 1.2.1.41). Catalysed by glutamate-5-semialdehyde dehydrogenase: FXN65_03605.
Step 3: L-Glutamate 5-semialdehyde <=> (S)-1-Pyrroline-5-carboxylate. L-Glutamate 5-semialdehyde <=> (S)-1-Pyrroline-5-carboxylate + H2O (R03314). Non-enzymatic.
Step 4: (S)-1-Pyrroline-5-carboxylate <=> L-Proline. L-Proline + NADP+ <=> (S)-1-Pyrroline-5-carboxylate + NADPH + H+ (R01251, EC 1.5.1.2). Catalysed by pyrroline-5-carboxylate reductase: FXN65_01410.

GABA biosynthesis, eukaryotes, putrescine => GABA (module M00135, complete in this genome):
Step 1: Putrescine => N-Acetylputrescine. Reaction R01156. No gene is listed for this step.
Step 2: N-Acetylputrescine => N4-Acetylaminobutanal. N-Acetylputrescine + H2O + Oxygen <=> N4-Acetylaminobutanal + Ammonia + Hydrogen peroxide (R04025, EC 1.4.3.4). Catalysed by monoamine oxidase: FXN65_01690.
Step 3: N4-Acetylaminobutanal => 4-Acetamidobutanoate. N4-Acetylaminobutanal + NAD+ + H2O <=> 4-Acetamidobutanoate + NADH + H+ (R05050, EC 1.2.1.3). Catalysed by aldehyde dehydrogenase (NAD+): FXN65_15160, FXN65_15935, FXN65_20385.
Step 4: 4-Acetamidobutanoate => 4-Aminobutanoate. Reaction R01987. No gene is listed for this step.

Proline degradation, proline => glutamate (module M00970, complete in this genome):
Step 1: L-Proline => (S)-1-Pyrroline-5-carboxylate. L-Proline + Quinone <=> (S)-1-Pyrroline-5-carboxylate + Hydroquinone (R01253, EC 1.5.5.2). Catalysed by RHH-type transcriptional regulator, proline utilization regulon repressor / proline dehydrogenase / delta 1-pyrroline-5-carboxylate dehydrogenase: putA (FXN65_18870).
Step 2: (S)-1-Pyrroline-5-carboxylate <=> L-Glutamate 5-semialdehyde. L-Glutamate 5-semialdehyde <=> (S)-1-Pyrroline-5-carboxylate + H2O (R03314). Non-enzymatic.
Step 3: L-Glutamate 5-semialdehyde => L-Glutamate. L-Glutamate 5-semialdehyde + NADP+ + H2O <=> L-Glutamate + NADPH + H+ (R13148, EC 1.2.1.88). Catalysed by RHH-type transcriptional regulator, proline utilization regulon repressor / proline dehydrogenase / delta 1-pyrroline-5-carboxylate dehydrogenase: putA.

GABA biosynthesis, prokaryotes, putrescine => GABA (module M00136, partly present):
Step 1: Putrescine => gamma-L-Glutamylputrescine. Reaction R07414. No gene is listed for this step.
Step 2: gamma-L-Glutamylputrescine => gamma-Glutamyl-gamma-aminobutyraldehyde. gamma-L-Glutamylputrescine + H2O + Oxygen <=> gamma-Glutamyl-gamma-aminobutyraldehyde + Ammonia + Hydrogen peroxide (R07415, EC 1.4.3.-). Catalysed by gamma-glutamylputrescine oxidase: FXN65_02405, FXN65_06940, FXN65_11040, FXN65_17785, FXN65_24450, FXN65_27110.
Step 3: gamma-Glutamyl-gamma-aminobutyraldehyde => 4-(L-gamma-Glutamylamino)butanoate. gamma-Glutamyl-gamma-aminobutyraldehyde + NAD+ + H2O <=> 4-(L-gamma-Glutamylamino)butanoate + NADH + H+ (R07417, EC 1.2.1.99). Catalysed by 4-(gamma-glutamylamino)butanal dehydrogenase: FXN65_08865. Alternatively: gamma-Glutamyl-gamma-aminobutyraldehyde + NADP+ + H2O <=> 4-(L-gamma-Glutamylamino)butanoate + NADPH + H+ (R07418, EC 1.2.1.99). Catalysed by 4-(gamma-glutamylamino)butanal dehydrogenase: FXN65_08865.
Step 4: 4-(L-gamma-Glutamylamino)butanoate => 4-Aminobutanoate. Reaction R07419. No gene is listed for this step.

Further reactions:
- (S)-1-Pyrroline-5-carboxylate <=> L-Proline. L-Proline + NAD+ <=> (S)-1-Pyrroline-5-carboxylate + NADH + H+ (R01248, EC 1.5.1.2). Catalysed by pyrroline-5-carboxylate reductase: FXN65_01410.
- L-Ornithine => Putrescine. L-Ornithine <=> Putrescine + CO2 (R00670, EC 4.1.1.17). Catalysed by ornithine decarboxylase: FXN65_04540.
- 4-Guanidinobutanamide => 4-Guanidinobutanoate. 4-Guanidinobutanamide + H2O <=> 4-Guanidinobutanoate + Ammonia (R03180, EC 3.5.1.4). Catalysed by amidase: FXN65_06685, FXN65_11630, FXN65_13530, FXN65_22150, FXN65_26775.
- 4-Guanidinobutanoate <=> 4-Aminobutanoate. 4-Guanidinobutanoate + H2O <=> 4-Aminobutanoate + Urea (R01990, EC 3.5.3.7). Catalysed by guanidinobutyrase: speB (FXN65_19240).
- L-Arginine => 5-Guanidino-2-oxopentanoate. L-Arginine + Pyruvate <=> 5-Guanidino-2-oxopentanoate + L-Alanine (R08197, EC 2.6.1.84). Catalysed by arginine:pyruvate transaminase: FXN65_04505, FXN65_08195.
- 5-Guanidino-2-oxopentanoate => 4-Guanidinobutanal. 5-Guanidino-2-oxopentanoate <=> 4-Guanidinobutanal + CO2 (R03178, EC 4.1.1.75). Catalysed by 5-guanidino-2-oxopentanoate decarboxylase: FXN65_08190.
- 4-Guanidinobutanal => 4-Guanidinobutanoate. 4-Guanidinobutanal + NAD+ + H2O <=> 4-Guanidinobutanoate + NADH + H+ (R03177, EC 1.2.1.54). Catalysed by 4-guanidinobutyraldehyde dehydrogenase / NAD-dependent aldehyde dehydrogenase: FXN65_27120.
- Agmatine => N-Carbamoylputrescine. Agmatine + H2O <=> N-Carbamoylputrescine + Ammonia (R01416, EC 3.5.3.12). Catalysed by agmatine deiminase: aguA (FXN65_01070), FXN65_14545, FXN65_14560.
- N-Carbamoylputrescine => Putrescine. N-Carbamoylputrescine + H2O <=> Putrescine + CO2 + Ammonia (R01152, EC 3.5.1.53). Catalysed by N-carbamoylputrescine amidase: aguB (FXN65_01075), aguB (FXN65_14555).
- 4-Aminobutyraldehyde => 4-Aminobutanoate. 4-Aminobutyraldehyde + NADP+ + H2O <=> 4-Aminobutanoate + NADPH + H+ (R01986, EC 1.2.1.3). Catalysed by aldehyde dehydrogenase (NAD+): FXN65_15160, FXN65_15935, FXN65_20385.
- 4-Aminobutyraldehyde => 4-Aminobutanoate. 4-Aminobutyraldehyde + NAD+ + H2O <=> 4-Aminobutanoate + NADH + H+ (R02549, EC 1.2.1.19, 1.2.1.3, 1.2.1.-). Catalysed by aldehyde dehydrogenase (NAD+): FXN65_15160, FXN65_15935, FXN65_20385; aminobutyraldehyde dehydrogenase: FXN65_10355, FXN65_22250, FXN65_22275; 4-guanidinobutyraldehyde dehydrogenase / NAD-dependent aldehyde dehydrogenase: FXN65_27120.
- Putrescine => N-Acetylputrescine. Acetyl-CoA + Putrescine <=> CoA + N-Acetylputrescine (R01154, EC 2.3.1.57). Catalysed by diamine N-acetyltransferase: FXN65_00730.
- Putrescine => 4-Aminobutyraldehyde. Putrescine + Pyruvate <=> 4-Aminobutyraldehyde + L-Alanine (R08714, EC 2.6.1.113). Catalysed by putrescine---pyruvate transaminase: FXN65_01105, FXN65_08895.
- Creatine => Urea + Sarcosine. Creatine + H2O <=> Sarcosine + Urea (R01566, EC 3.5.3.3). Catalysed by creatinase: FXN65_02105.
- Creatinine <=> Creatine. Creatinine + H2O <=> Creatine (R01884, EC 3.5.2.10). Catalysed by creatinine amidohydrolase: FXN65_02115.
- Creatinine => N-Methylhydantoin. Creatinine + H2O <=> N-Methylhydantoin + Ammonia (R02922, EC 3.5.4.21). Catalysed by cytosine/creatinine deaminase: FXN65_22290.
- L-Glutamate 5-semialdehyde => L-Glutamate. L-Glutamate 5-semialdehyde + NAD+ + H2O <=> L-Glutamate + NADH + H+ (R00245, EC 1.2.1.88). Catalysed by RHH-type transcriptional regulator, proline utilization regulon repressor / proline dehydrogenase / delta 1-pyrroline-5-carboxylate dehydrogenase: putA.
- (S)-1-Pyrroline-5-carboxylate => L-Glutamate. (S)-1-Pyrroline-5-carboxylate + NAD+ + 2 H2O <=> L-Glutamate + NADH + H+ (R00707, EC 1.2.1.88). Catalysed by RHH-type transcriptional regulator, proline utilization regulon repressor / proline dehydrogenase / delta 1-pyrroline-5-carboxylate dehydrogenase: putA.
- L-1-Pyrroline-3-hydroxy-5-carboxylate => Hydroxyproline. Hydroxyproline + NAD+ <=> L-1-Pyrroline-3-hydroxy-5-carboxylate + NADH + H+ (R03291, EC 1.5.1.2). Catalysed by pyrroline-5-carboxylate reductase: FXN65_01410.
- L-1-Pyrroline-3-hydroxy-5-carboxylate => Hydroxyproline. Hydroxyproline + NADP+ <=> L-1-Pyrroline-3-hydroxy-5-carboxylate + NADPH + H+ (R03293, EC 1.5.1.2). Catalysed by pyrroline-5-carboxylate reductase: FXN65_01410.
- L-4-Hydroxyglutamate semialdehyde => L-erythro-4-Hydroxyglutamate. L-erythro-4-Hydroxyglutamate + NADH + H+ <=> L-4-Hydroxyglutamate semialdehyde + NAD+ + H2O (R05051, EC 1.2.1.88). Catalysed by RHH-type transcriptional regulator, proline utilization regulon repressor / proline dehydrogenase / delta 1-pyrroline-5-carboxylate dehydrogenase: putA.
- L-erythro-4-Hydroxyglutamate => (4R)-4-Hydroxy-2-oxoglutarate. L-erythro-4-Hydroxyglutamate + 2-Oxoglutarate <=> (4R)-4-Hydroxy-2-oxoglutarate + L-Glutamate (R05052, EC 2.6.1.1). Catalysed by aspartate aminotransferase: FXN65_07190.
- L-1-Pyrroline-3-hydroxy-5-carboxylate => L-erythro-4-Hydroxyglutamate. L-1-Pyrroline-3-hydroxy-5-carboxylate + NAD+ + 2 H2O <=> L-erythro-4-Hydroxyglutamate + NADH + H+ (R04444, EC 1.2.1.88). Catalysed by RHH-type transcriptional regulator, proline utilization regulon repressor / proline dehydrogenase / delta 1-pyrroline-5-carboxylate dehydrogenase: putA.
- L-1-Pyrroline-3-hydroxy-5-carboxylate => L-erythro-4-Hydroxyglutamate. L-1-Pyrroline-3-hydroxy-5-carboxylate + NADP+ + 2 H2O <=> L-erythro-4-Hydroxyglutamate + NADPH + H+ (R04445, EC 1.2.1.88). Catalysed by RHH-type transcriptional regulator, proline utilization regulon repressor / proline dehydrogenase / delta 1-pyrroline-5-carboxylate dehydrogenase: putA.
- Peptide => L-Proline. Peptide + H2O <=> L-Proline + Peptide (R00135, EC 3.4.11.5). Catalysed by proline iminopeptidase: pip (FXN65_25985).
- trans-3-Hydroxy-L-proline => 1-Pyrroline-2-carboxylate. trans-3-Hydroxy-L-proline <=> 1-Pyrroline-2-carboxylate + H2O (R04374, EC 4.2.1.77). Catalysed by trans-L-3-hydroxyproline dehydratase: FXN65_03335.

Compounds on the reference map, across all species:
Peptide; S-Adenosyl-L-methionine; Pyruvate; L-Glutamate; Glyoxylate; L-Arginine; L-Ornithine; Urea; Putrescine; L-Proline; Agmatine; Sarcosine; p-Coumaroyl-CoA; Creatine; Spermidine; 4-Aminobutanoate; Feruloyl-CoA; 5-Aminopentanoate; N-Carbamoylputrescine; L-Aspartate 4-semialdehyde; Nitric oxide; 4-Aminobutyraldehyde; Guanidinoacetate; Spermine; D-Proline; Creatinine; Homocarnosine; 1,3-Diaminopropane; 4-Guanidinobutanoate; N-Carbamoylsarcosine; 5-Amino-2-oxopentanoic acid; S-Adenosylmethioninamine; Hydroxyproline; L-Glutamate 5-semialdehyde; N-Acetyl-L-glutamate 5-semialdehyde; Nopaline; Phosphocreatine; N-Methylhydantoin; 4-Guanidinobutanal; N-Acetylputrescine; 4-Acetamidobutanoate; 4-Guanidinobutanamide; Phosphoguanidinoacetate; L-Glutamyl 5-phosphate; N2-Succinyl-L-arginine; Norspermidine; N2-Succinyl-L-ornithine; 1-Pyrroline-2-carboxylate; 5-Guanidino-2-oxopentanoate; (S)-1-Pyrroline-5-carboxylate; Octopine; L-1-Pyrroline-3-hydroxy-5-carboxylate; trans-3-Hydroxy-L-proline; N-Succinyl-L-glutamate; N-Succinyl-L-glutamate 5-semialdehyde; N(omega)-Hydroxyarginine; N4-Acetylaminobutanal; L-4-Hydroxyglutamate semialdehyde; L-Arginine phosphate; (4R)-4-Hydroxy-2-oxoglutarate; L-erythro-4-Hydroxyglutamate; Feruloylputrescine; gamma-L-Glutamylputrescine; gamma-Glutamyl-gamma-aminobutyraldehyde; 4-(L-gamma-Glutamylamino)butanoate; Carboxyspermidine; Carboxynorspermidine; p-Coumaroylputrescine; cis-3-Hydroxy-L-proline; N1-(3-Aminopropyl)agmatine; N1-[(S)-3-amino-3-carboxypropyl]agmatine

Modules complete in this genome:
- Polyamine biosynthesis, arginine => agmatine => putrescine => spermidine (M00133)
- GABA biosynthesis, eukaryotes, putrescine => GABA (M00135)
- Proline biosynthesis, glutamate => proline (M00015)
- Arginine succinyltransferase pathway, arginine => glutamate (M00879)
- Proline degradation, proline => glutamate (M00970)

Related pathways:
- Citrate cycle (TCA cycle); Arginine biosynthesis; Alanine, aspartate and glutamate metabolism; Glycine, serine and threonine metabolism; Cysteine and methionine metabolism; Lysine degradation; beta-Alanine metabolism; D-Amino acid metabolism; Glutathione metabolism; Glyoxylate and dicarboxylate metabolism; Butanoate metabolism; Pantothenate and CoA biosynthesis
